A KEGG organism pathway
Organism: Crocuta crocuta (spotted hyena) (Eukaryotes > Animals > Mammals > Carnivora)
Projected from a reference pathway through KEGG orthologs, so not all of it need apply to this organism.
Only part of this genome's gene assignments is listed here.

Reactions
- 3-Methyl-2-oxobutanoic acid => L-Valine. L-Valine + 2-Oxoglutarate <=> 3-Methyl-2-oxobutanoic acid + L-Glutamate (R01214, EC 2.6.1.42). Catalysed by branched-chain amino acid aminotransferase: BCAT2 (144217462), BCAT1 (144240189).
- (S)-3-Methyl-2-oxopentanoic acid => L-Isoleucine. L-Isoleucine + 2-Oxoglutarate <=> (S)-3-Methyl-2-oxopentanoic acid + L-Glutamate (R02199, EC 2.6.1.42). Catalysed by branched-chain amino acid aminotransferase: BCAT2, BCAT1.
- L-Threonine => 2-Oxobutanoate. L-Threonine <=> 2-Oxobutanoate + Ammonia (R00996, EC 4.3.1.19). Catalysed by L-serine/L-threonine ammonia-lyase: SDSL (144216317), SDS (144218195).
- L-Leucine <=> 4-Methyl-2-oxopentanoate. L-Leucine + 2-Oxoglutarate <=> 4-Methyl-2-oxopentanoate + L-Glutamate (R01090, EC 2.6.1.42). Catalysed by branched-chain amino acid aminotransferase: BCAT2, BCAT1.

This pathway is Valine, leucine and isoleucine biosynthesis - Crocuta crocuta (spotted hyena).
KEGG pathway ccru00290
Class: Metabolism > Amino acid metabolism
